NAD Metabolism in Stigmatella aurantiaca DW4 3 1
Subsystem of EMBL GEMs Stigmatella aurantiaca DW4 3 1, a genome-scale metabolic model of Stigmatella aurantiaca DW4 3 1. It holds 4 reactions and 5 genes.
The model file names no subsystems; reactions are grouped by the subsystem or pathway that their identifiers have in BiGG, VMH, KEGG or MetaCyc, so a group may be only a fragment of its pathway.

- H2O + NMN -> Phosphate + N Ribosylnicotinamide C11H15N2O5 in the cytosol. Nicotinamide ribonucleotide phosphohydrolase (EC 3.1.3.5), encoded by WP_002616537.1 or WP_013375723.1 or WP_013377107.1 or WP_081465977.1.
- Phosphate + N Ribosylnicotinamide C11H15N2O5 <-> H+ + Nicotinamide + Alpha-D-Ribose 1-phosphate in the cytosol. Purine nucleoside phosphorylase (EC 2.4.2.1), encoded by WP_002612248.1.
- ATP + Nicotinate D-ribonucleoside -> ADP + H+ + Nicotinate D-ribonucleotide in the cytosol. Nicotinate D-ribonucleotide synthase (ATP) (EC 2.7.1.173), encoded by WP_002616537.1 or WP_013375723.1.
- H2O + Nicotinate D-ribonucleotide -> Phosphate + Nicotinate D-ribonucleoside in the cytosol. 5'-nucleotidase (EC 3.1.3.5), encoded by WP_013377107.1 or WP_081465977.1.